KBase model GCF_000015945.1: Inositol phosphate metabolism
Organism: Staphylothermus marinus F1
3 reactions and 2 genes.
The model file names no subsystems; reactions are grouped by the subsystem or pathway that their identifiers have in BiGG, VMH, KEGG or MetaCyc, so a group may be only a fragment of its pathway.

1. 1D-myo-Inositol 1-phosphate phosphohydrolase, EC 3.1.3.25
   H2O + Inositol 1-phosphate -> Phosphate + L-Inositol  (cytosol)
   Genes: SMAR_RS02765

2. myo-Inositol-1-phosphate synthase
   Inositol 1-phosphate <-> D-glucose-6-phosphate  (cytosol)
   Genes: SMAR_RS01500

3. 1D-myo-Inositol 4-phosphate phosphohydrolase, EC 3.1.3.25
   H2O + Inositol 4-phosphate -> Phosphate + L-Inositol  (cytosol)
   Genes: SMAR_RS02765